Pathway: Integrated stress response (ISR) signaling pathway - Candidatus Mycosynbacter amalyticus
KEGG pathway mama04156
Organism: Candidatus Mycosynbacter amalyticus (Prokaryotes > Bacteria > Bacteria incertae sedis > Mycosynbacter)
Derived from the reference map by orthology, which does not show that the pathway is active here.
Only part of this genome's gene assignments is listed here.
Class: Cellular Processes > Cell growth and death

Genes
dnaK (GII36_05040): molecular chaperone DnaK [K04043]
